Glycosaminoglycan degradation - Vulpes vulpes (red fox)
KEGG pathway vvp00531
Organism: Vulpes vulpes (red fox) (Eukaryotes > Animals > Mammals > Carnivora)
The steps and any description are KEGG's general ones. This genome's genes are matched to them by orthology.
Class: Metabolism > Glycan biosynthesis and metabolism

## Heparan sulfate degradation (module M00078, complete in this genome)
Step 1: Heparan sulfate <=> (GlcA)2 (GlcN)1 (GlcNAc)1 (LIdoA)1 (S)4. Heparan sulfate + H2O <=> Heparan sulfate + G13034 (R07811, EC 3.2.1.166, 3.2.1.-). Catalysed by heparanase: HPSE (112919568); heparanase 2: HPSE2 (112914666).
Step 2: (GlcA)2 (GlcN)1 (GlcNAc)1 (LIdoA)1 (S)4 => (GlcA)2 (GlcN)1 (GlcNAc)1 (LIdoA)1 (S)3. G13034 + H2O <=> G13035 + Sulfate (R07812, EC 3.1.6.13). Catalysed by iduronate 2-sulfatase: IDS (112927657).
Step 3: (GlcA)2 (GlcN)1 (GlcNAc)1 (LIdoA)1 (S)3 => (GlcA)2 (GlcN)1 (GlcNAc)1 (S)3. G13035 + H2O <=> G13036 + L-Iduronic acid (R07813, EC 3.2.1.76). Catalysed by L-iduronidase: IDUA (112918586).
Step 4: (GlcA)2 (GlcN)1 (GlcNAc)1 (S)3 => (GlcA)2 (GlcN)1 (GlcNAc)1 (S)2. G13036 + H2O <=> G13037 + Sulfate (R07814, EC 3.10.1.1). Catalysed by N-sulfoglucosamine sulfohydrolase: SGSH (112920674).
Step 5: (GlcA)2 (GlcN)1 (GlcNAc)1 (S)2 => (GlcA)2 (GlcNAc)2 (S)2. Acetyl-CoA + G13037 <=> CoA + G13038 (R07815, EC 2.3.1.78). Catalysed by heparan-alpha-glucosaminide N-acetyltransferase: HGSNAT (112916321).
Step 6: (GlcA)2 (GlcNAc)2 (S)2 => (GlcA)2 (GlcNAc)1 (S)2. G13038 + H2O <=> G13039 + N-Acetyl-D-glucosamine (R07816, EC 3.2.1.50). Catalysed by alpha-N-acetylglucosaminidase: NAGLU (112910809).
Step 7: (GlcA)2 (GlcNAc)1 (S)2 => (GlcA)2 (GlcNAc)1 (S)1. Reaction R07817. No gene is listed for this step.
Step 8: (GlcA)2 (GlcNAc)1 (S)1 => (GlcA)1 (GlcNAc)1 (S)1. G13040 + H2O <=> G09660 + D-Glucuronate (R07818, EC 3.2.1.31). Catalysed by beta-glucuronidase: GUSB (112934116).
Step 9: (GlcA)1 (GlcNAc)1 (S)1 => (GlcA)1 (GlcNAc)1. G09660 + H2O <=> G02632 + Sulfate (R07819, EC 3.1.6.14). Catalysed by N-acetylglucosamine-6-sulfatase: GNS (112922302).

## Keratan sulfate degradation (module M00079, complete in this genome)
Step 1: Keratan sulfate => (Gal)2 (GlcNAc)2 (S)3. Reaction R07805. No gene is listed for this step.
Step 2: (Gal)2 (GlcNAc)2 (S)3 => (Gal)2 (GlcNAc)2 (S)2. G01945 + H2O <=> G01977 + Sulfate (R07806, EC 3.1.6.4). Catalysed by N-acetylgalactosamine-6-sulfatase: GALNS (112924627).
Step 3: (Gal)2 (GlcNAc)2 (S)2 => (Gal)1 (GlcNAc)2 (S)2. G01977 + H2O <=> G13073 + D-Galactose (R07807, EC 3.2.1.23). Catalysed by beta-galactosidase: GLB1 (112933238).
Step 4: (Gal)1 (GlcNAc)2 (S)2 => (Gal)1 (GlcNAc)2 (S)1. G13073 + H2O <=> G13074 + Sulfate (R07808, EC 3.1.6.14). Catalysed by N-acetylglucosamine-6-sulfatase: GNS.
Step 5: (Gal)1 (GlcNAc)2 (S)1 => (Gal)1 (GlcNAc)1 (S)1. G13074 + H2O <=> G01391 + N-Acetyl-D-glucosamine (R07809, EC 3.2.1.52). Catalysed by hexosaminidase: HEXB (112908241), HEXA (112934372).
  Alternative to steps 4-5: (Gal)1 (GlcNAc)2 (S)2 => (Gal)1 (GlcNAc)1 (S)1. G13073 + H2O <=> G01391 + N-Acetyl-D-glucosamine 6-sulfate (R07810, EC 3.2.1.52). Catalysed by hexosaminidase: HEXB, HEXA.

## Dermatan sulfate degradation (module M00076, complete in this genome)
Step 1: Dermatan sulfate => (GalNAc)2 (GlcA)1 (LIdoA)1 (S)3. Reaction R07820. No gene is listed for this step.
Step 2: (GalNAc)2 (GlcA)1 (LIdoA)1 (S)3 => (GalNAc)2 (GlcA)1 (LIdoA)1 (S)2. G13041 + H2O <=> G13042 + Sulfate (R07821, EC 3.1.6.13). Catalysed by iduronate 2-sulfatase: IDS.
Step 3: (GalNAc)2 (GlcA)1 (LIdoA)1 (S)2 => (GalNAc)2 (GlcA)1 (S)2. G13042 + H2O <=> G12336 + L-Iduronic acid (R07822, EC 3.2.1.76). Catalysed by L-iduronidase: IDUA.
Step 4: (GalNAc)2 (GlcA)1 (S)2 => (GalNAc)2 (GlcA)1 (S)1. G12336 + H2O <=> G13043 + Sulfate (R07823, EC 3.1.6.12). Catalysed by arylsulfatase B: ARSB (112919590).
Step 5: (GalNAc)2 (GlcA)1 (S)1 => DWA-2. G13043 + H2O <=> DWA-2 + N-Acetylgalactosamine (R07824, EC 3.2.1.35). Catalysed by hyaluronoglucosaminidase: HYAL2 (112911070), HYAL1 (112911103), HYAL3 (112911108), SPAM1 (112935064), HYAL4 (112935090).

## Further reactions
  (GalNAc)2 (GlcA)1 (S)2 => DWA-2. G12336 + H2O <=> DWA-2 + N-Acetylgalactosamine 4-sulfate (R07825, EC 3.2.1.35). Catalysed by hyaluronoglucosaminidase: HYAL2, HYAL1, HYAL3, SPAM1, HYAL4.
  Hyaluronic acid => (GlcA)2 (GlcNAc)2. Hyaluronic acid + H2O <=> Hyaluronic acid + G00526 (R10905, EC 3.2.1.35). Catalysed by hyaluronoglucosaminidase: HYAL2, HYAL1, HYAL3, SPAM1, HYAL4.
  (GlcA)2 (GlcNAc)2 => (GlcA)1 (GlcNAc)2. G00526 + H2O <=> G00711 + D-Glucuronate (R10830, EC 3.2.1.31). Catalysed by beta-glucuronidase: GUSB.

## Modules complete in this genome
  Dermatan sulfate degradation (M00076)
  Chondroitin sulfate degradation (M00077)
  Heparan sulfate degradation (M00078)
  Keratan sulfate degradation (M00079)
